F10
Organism: Ovis aries

Receptors in cell-cell communication lists:
- ITGAM: listed by ConnectomeDB2025; inferred from the human pair; PMID 2835359
- ITGB2 (Integrin beta-2): listed by ConnectomeDB2025; inferred from the human pair; PMID 2835359